# Protein processing in endoplasmic reticulum - Streptomyces antimycoticus
KEGG pathway sant04141
Organism: Streptomyces antimycoticus (Prokaryotes > Bacteria > Actinomycetota > Streptomyces)
Derived from the reference map by orthology, which does not show that the pathway is active here.
Only part of this genome's gene assignments is listed here.
Class: Genetic Information Processing > Folding, sorting and degradation

Genes:
htpG (QR300_40020): molecular chaperone HtpG [K04079]
